Actinobacillus genomosp. 1 3216
===============================

Carbohydrate-active enzymes of this genome, by CAZy family (locus or protein name [GenBank protein]).
Taxonomy ID: 254839
Lineage: cellular organisms; Bacteria; Pseudomonadati; Pseudomonadota; Gammaproteobacteria; Pasteurellales; Pasteurellaceae; Actinobacillus
Glycoside Hydrolases (GH) in 16 proteins; GlycosylTransferases (GT) in 36 proteins; Carbohydrate Esterases (CE) in 3 proteins; Carbohydrate-Binding Modules (CBM) in 7 proteins

GH2
  NYR63_05245 [WGE92360.1]
GH3
  NYR63_05775 (NagZ) [WGE90355.1]
GH13
  NYR63_05160 [WGE92343.1]
GH20
  NYR63_05700 [WGE90340.1]
GH23
  NYR63_07265 (MltF) [WGE90633.1]
  NYR63_09555 (MltC) [WGE91050.1]
  NYR63_03500 [WGE92030.1]
GH31
  NYR63_01265 [WGE91608.1]
GH32
  NYR63_11180 [WGE91352.1]
GH77
  NYR63_06520 (MalQ) [WGE90499.1]
GH102
  NYR63_04385 (MltA) [WGE92196.1]
GH103
  NYR63_03305 [WGE91993.1]
GHnc
  NYR63_09955 (MltG) [WGE91125.1]
GT2
  NYR63_02270 [WGE91794.1]
  NYR63_07620 [WGE90696.1]
  NYR63_10635 (PgaC) [WGE91249.1]
  NYR63_01240 [WGE91603.1]
  NYR63_09910 [WGE91116.1]
  NYR63_07605 [WGE90693.1]
  NYR63_09420 [WGE91023.1]
  NYR63_01245 [WGE91604.1]
GT4
  NYR63_08505 [WGE90853.1]
GT5
  NYR63_01920 (GlgA) [WGE91729.1]
GT9
  NYR63_02280 [WGE91796.1]
  NYR63_00985 [WGE91555.1]
  NYR63_07825 (RfaC) [WGE90736.1]
  NYR63_05180 [WGE92347.1]
  NYR63_07830 (WaaF) [WGE90737.1]
GT19
  NYR63_00035 (LpxB) [WGE91373.1]
GT25
  NYR63_05810 [WGE90362.1]
  NYR63_01230 [WGE91601.1]
  NYR63_05185 [WGE92348.1]
GT26
  NYR63_08315 (RffM) [WGE90817.1]
GT28
  NYR63_00090 (MurG) [WGE91383.1]
GT30
  NYR63_05875 (WaaA) [WGE90375.1]
GT32
  NYR63_10350 [WGE91193.1]
GT35
  NYR63_01925 [WGE91730.1]
  NYR63_06480 (GlgP) [WGE90491.1]
GT51
  NYR63_01030 [WGE91564.1]
  NYR63_02660 (MtgA) [WGE91870.1]
  NYR63_09995 (MrcB) [WGE91130.1]
GT56
  NYR63_08325 [WGE90819.1]
GT107+GT107
  NYR63_09150 [WGE90971.1]
GT111
  NYR63_07600 [WGE90692.1]
GT119
  NYR63_00085 (FtsW) [WGE91382.1]
  NYR63_08605 (RodA) [WGE90873.1]
GT120
  NYR63_08320 (WzyE) [WGE90818.1]
GT121
  NYR63_05870 [WGE90374.1]
GT129
  NYR63_01235 [WGE91602.1]
CE4+GH153
  NYR63_10630 (PgaB) [WGE91248.1]
CE9
  NYR63_09650 (NagA) [WGE91065.1]
CE11
  NYR63_00120 (LpxC) [WGE91389.1]
CBM13
  NYR63_10755 [WGE91272.1]
CBM48+GH13
  NYR63_01905 (GlgB) [WGE91726.1]
  NYR63_01910 (GlgX) [WGE91727.1]
CBM50
  NYR63_10675 [WGE91257.1]
  NYR63_07775 (LysM) [WGE90726.1]
  NYR63_05895 [WGE90379.1]
  NYR63_10665 [WGE91255.1]